Protoporphyrin-IX biosynthesis in Golovinomyces cichoracearum

Class: Porphyrin-containing compound metabolism. Proteins placed by automatic annotation (unreviewed entries).

Sub-pathway: 5-aminolevulinate from glycine
Step 1 of 1: 5-aminolevulinate synthase (EC 2.3.1.37). Genes: GcM3_028043 (A0A420J5L5)
  succinyl-CoA + glycine + H(+) = 5-aminolevulinate + CO2 + CoA [RHEA:12921]

Sub-pathway: coproporphyrinogen-III from 5-aminolevulinate
Step 1 of 4: porphobilinogen synthase (EC 4.2.1.24). Genes: GcM3_002027 (A0A420JBF9)
  2 5-aminolevulinate = porphobilinogen + 2 H2O + H(+) [RHEA:24064]
Step 2 of 4: hydroxymethylbilane synthase (EC 2.5.1.61). Genes: GcM3_035025 (A0A420J3R7)
  4 porphobilinogen + H2O = hydroxymethylbilane + 4 NH4(+) [RHEA:13185]
Step 4 of 4: uroporphyrinogen decarboxylase (EC 4.1.1.37). Genes: GcM3_056007 (A0A420IXS8)
  uroporphyrinogen III + 4 H(+) = coproporphyrinogen III + 4 CO2 [RHEA:19865]
  uroporphyrinogen I + 4 H(+) = coproporphyrinogen I + 4 CO2 [RHEA:31239]

Sub-pathway: protoporphyrin-IX from protoporphyrinogen-IX
Step 1 of 1: protoporphyrinogen oxidase (EC 1.3.3.4). Genes: GcM3_037004 (A0A420J3B4)
  protoporphyrinogen IX + 3 O2 = protoporphyrin IX + 3 H2O2 [RHEA:25576]

Not placed at a step:
Other members. Genes: GcM3_212043 (A0A420H9P5), GcM3_113011 (A0A420I8N8)
